One subsystem of Gut microbiome atlas model msp_0855, a genome-scale metabolic model of unclassified Oscillospiraceae (metagenomic species pangenome msp_0855): 14 reactions.
The model file names no subsystems; reactions are grouped by the subsystem or pathway that their identifiers have in BiGG, VMH, KEGG or MetaCyc, so a group may be only a fragment of its pathway.

1. 2-Hydroxybutane-1,2,4-tricarboxylate 2-oxoglutarate-lyase, EC 2.3.3.14, 4.1.3.21
   H2O + Acetyl-CoA + 2-Oxoglutarate → CoA + H+ + Homocitrate  (cytosol)

2. L-2-Aminoadipate:2-oxoglutarate aminotransferase, EC 2.6.1.39
   2-Oxoglutarate + L-2-Aminoadipate ⇌ L-Glutamate + 2-Oxoadipate  (cytosol)

3. Acetyl-L,L-diaminopimelate aminotransferase, EC 2.6.1.-
   2-Oxoglutarate + N-acetyl-LL-2,6-diaminopimelate ⇌ L-Glutamate + L-2-Acetamido-6-oxopimelate  (cytosol)

4. N-Succinyl-L-2,6-diaminoheptanedioate:2-ocoglytarate, EC 2.6.1.17
   2-Oxoglutarate + N-Succinyl-L-2,6-diaminopimelate ⇌ L-Glutamate + N-Succinyl-L-2-amino-6-oxopimelate  (cytosol)

5. Acetyl-CoA:L-2,3,4,5-tetrahydrodipicolinate N2-acetyltransferase, EC 2.3.1.89
   H2O + Acetyl-CoA + tetrahydrodipicolinate ⇌ CoA + L-2-Acetamido-6-oxopimelate  (cytosol)

6. N6-Acetyl-LL-2,6-diaminoheptanedioate amidohydrolase, EC 3.5.1.47
   H2O + N-acetyl-LL-2,6-diaminopimelate → Acetate + LL-2,6-Diaminopimelate  (cytosol)

7. N-Succinyl-LL-2,6-diaminoheptanedioate amidohydrolase, EC 3.5.1.18
   H2O + N-Succinyl-L-2,6-diaminopimelate ⇌ Succinate + LL-2,6-Diaminopimelate  (cytosol)

8. LL-2,6-Diaminoheptanedioate 2-epimerase, EC 5.1.1.7
   LL-2,6-Diaminopimelate ⇌ meso-2,6-Diaminopimelate  (cytosol)

9. meso-2,6-Diaminoheptanedioate carboxy-lyase, EC 4.1.1.20
   H+ + meso-2,6-Diaminopimelate → CO2 + L-Lysine  (cytosol)

10. N6-(L-1,3-Dicarboxypropyl)-L-lysine:NAD+ oxidoreductase, EC 1.5.1.7
   NADH + 2-Oxoglutarate + L-Lysine + H+ → H2O + NAD + Saccharopine  (cytosol)

11. UDP-N-acetylmuramoyl-L-alanyl-D-glutamate:meso-2,6-, EC 6.3.2.13
   ATP + meso-2,6-Diaminopimelate + UDP-N-acetylmuramoyl-L-alanyl-D-glutamate → ADP + Phosphate + H+ + UDP-N-acetylmuramoyl-L-alanyl-D-gamma-glutamyl-meso-2-6-diaminopimelate  (cytosol)

12. UDP-N-acetylmuramoyl-L-alanyl-D-glutamyl-meso-2,6-, EC 6.3.2.10, 6.3.2.15
   ATP + Ala-Ala + UDP-N-acetylmuramoyl-L-alanyl-D-gamma-glutamyl-meso-2-6-diaminopimelate → ADP + Phosphate + H+ + UDP-N-acetylmuramoyl-L-alanyl-D-glutamyl-6-carboxy-L-lysyl-D-alanyl- D-alanine  (cytosol)

13. 2,3,4,5-Tetrahydrodipicolinate:NAD+ oxidoreductase, EC 1.3.1.26
   NAD + tetrahydrodipicolinate ⇌ NADH + H+ + Dihydrodipicolinate  (cytosol)

14. 2,3,4,5-Tetrahydrodipicolinate:NADP+ oxidoreductase, EC 1.3.1.26
   NADP + tetrahydrodipicolinate ⇌ NADPH + H+ + Dihydrodipicolinate  (cytosol)

Subsystem: Lysine biosynthesis